# Vesicle trafficking > post-Golgi trafficking > vacuolar protein sorting > storage vacuole sorting receptor (RMR)

Organism: Gossypium hirsutum
Source: MapMan bin assignment (PLAZA 5.0)

Genes assigned to this bin (8):
- Gohir.A02G171500
- Gohir.A05G274300
- Gohir.A09G116100
- Gohir.A11G174300
- Gohir.D03G008600
- Gohir.D05G276500
- Gohir.D09G113200
- Gohir.D11G181500

Identifier: 22.3.3.2
Parent bin: Vesicle trafficking > post-Golgi trafficking > vacuolar protein sorting
